EMBL GEMs Altibacter lentus JL2010: Folate Metabolism
Organism: Altibacter lentus JL2010
13 reactions and 8 genes.
The model file names no subsystems; reactions are grouped by the subsystem or pathway that their identifiers have in BiGG, VMH, KEGG or MetaCyc, so a group may be only a fragment of its pathway.

reaction | equation | compartment | EC | gene rule | PMID
Alkaline phosphatase  Dihydroneopterin | 2-Amino-4-hydroxy-6-(erythro-1,2,3-trihydroxypropyl)dihydropteridine triphosphate + 3 H2O => Dihydroneopterin + 2 H+ + 3 Phosphate | cytosol | 3.1.3.1 | WP_034259375.1 | -
Formate-tetrahydrofolate ligase | ATP + Formate + 5,6,7,8-Tetrahydrofolate => 10-Formyltetrahydrofolate + ADP + Phosphate | cytosol | 6.3.4.3 | WP_034259233.1 | -
Methenyltetrahydrofolate cyclohydrolase | H2O + 5,10-Methenyltetrahydrofolate <=> 10-Formyltetrahydrofolate + H+ | cytosol | 3.5.4.9 | WP_034259233.1 | -
Glycolaldehyde dehydrogenase | Glycolaldehyde + H2O + NAD+ => Glycolate + 2 H+ + NADH | cytosol | 1.2.1.21 | WP_034258585.1 | -
2-amino-4-hydroxy-6-hydroxymethyldihydropteridine diphosphokinase | ATP + 2 Amino 4 hydroxy 6 hydroxymethyl 7 8 dihydropteridine => AMP + H+ + 2 Amino 4 hydroxy 6 hydroxymethyl 7 8 dihydropteridine diphosphate | cytosol | - | - | -
Dihydropteroate synthase | 4-Aminobenzoate + 2 Amino 4 hydroxy 6 hydroxymethyl 7 8 dihydropteridine diphosphate => Dihydropteroate + Diphosphate | cytosol | 2.5.1.15 | WP_051957614.1 | -
Methylenetetrahydrofolate dehydrogenase (NADP) | 5,10-Methylenetetrahydrofolate + NADP+ <=> 5,10-Methenyltetrahydrofolate + NADPH | cytosol | 1.5.1.5 | WP_034259233.1 | -
Tetrahydrofolate aminomethyltransferase | H2O + 5,10-Methenyltetrahydrofolate => 5-Formyltetrahydrofolate + H+ | cytosol | 2.1.2.10 | WP_034257746.1 | -
Aminomethyltransferase | 5-Formyltetrahydrofolate + H+ => H2O + 5,10-Methenyltetrahydrofolate | cytosol | 2.1.2.10 | WP_034260199.1 | -
5 formethyltetrahydrofolate cyclo ligase | 5-Formyltetrahydrofolate + ATP => ADP + 5,10-Methenyltetrahydrofolate + Phosphate | cytosol | 6.3.3.2 | WP_034260199.1 | -
5 10 methylenetetrahydrofolatereductase  NADPH | 2 H+ + 5,10-Methylenetetrahydrofolate + NADPH => 5-Methyltetrahydrofolate + NADP+ | cytosol | 1.5.1.20 | WP_034261139.1 | -
Dihydrofolate reductase | 7,8-Dihydrofolate + NADP+ <=> NADPH + Folate | cytosol | - | WP_034259498.1 | -
Folate reductase | NADPH + Folate => 7,8-Dihydrofolate + NADP+ | cytosol | 1.5.1.3 | WP_034259498.1 | -